Organism: Kluyvera genomosp. 3. Proteins placed by automatic annotation (unreviewed entries).

Sub-pathway: D-glyceraldehyde 3-phosphate and glycerone phosphate from D-glucose
Step 2 of 4: glucose-6-phosphate isomerase (EC 5.3.1.9). Genes: pgi (GY169_22045, A0A6G9RR59)
  alpha-D-glucose 6-phosphate = beta-D-fructose 6-phosphate [RHEA:11816]
Step 3 of 4: 6-phosphofructokinase (EC 2.7.1.11). Genes: pfkA (GY169_23030, A0A6G9RRE5)
  beta-D-fructose 6-phosphate + ATP = beta-D-fructose 1,6-bisphosphate + ADP + H(+) [RHEA:16109]
Step 4 of 4: fructose-bisphosphate aldolase (EC 4.1.2.13). Genes: fbaA (GY169_04180, A0A6G9RGW2)
  beta-D-fructose 1,6-bisphosphate = D-glyceraldehyde 3-phosphate + dihydroxyacetone phosphate [RHEA:14729]

Sub-pathway: D-glyceraldehyde 3-phosphate from glycerone phosphate
Step 1 of 1: triose-phosphate isomerase (EC 5.3.1.1). Genes: tpiA (GY169_00955, A0A248KFH4)
  D-glyceraldehyde 3-phosphate = dihydroxyacetone phosphate [RHEA:18585]

Sub-pathway: pyruvate from D-glyceraldehyde 3-phosphate
Step 2 of 5: phosphoglycerate kinase (EC 2.7.2.3). Genes: pgk (GY169_04175, A0A248KG19)
  (2R)-3-phosphoglycerate + ATP = (2R)-3-phospho-glyceroyl phosphate + ADP [RHEA:14801]
Step 3 of 5: phosphoglycerate mutase (2,3-diphosphoglycerate-dependent) (EC 5.4.2.11); phosphoglycerate mutase (2,3-diphosphoglycerate-independent) (EC 5.4.2.12). Genes: gpmA (GY169_16605, A0A248KJR5), gpmM (GY169_01220, A0A6G9RGU3), gpmB (GY169_20145, A0A6G9RRP8)
  (2R)-2-phosphoglycerate = (2R)-3-phosphoglycerate [RHEA:15901]
Step 4 of 5: phosphopyruvate hydratase (EC 4.2.1.11). Genes: eno (GY169_04985, A0A248KH30)
  (2R)-2-phosphoglycerate = phosphoenolpyruvate + H2O [RHEA:10164]
Step 5 of 5: pyruvate kinase (EC 2.7.1.40). Genes: pykF (GY169_13020, A0A248KI58), pyk (GY169_09445, A0A6G9RL55)
  pyruvate + ATP = phosphoenolpyruvate + ADP + H(+) [RHEA:18157]

Pathway: glycolysis (carbohydrate degradation) in Kluyvera genomosp. 3.
